Coenzyme A biosynthesis in Actinoplanes derwentensis

Class: Cofactor biosynthesis. Proteins placed by automatic annotation (unreviewed entries).

Sub-pathway: CoA from (R)-pantothenate
Step 1 of 5: pantothenate kinase (EC 2.7.1.33). Genes: coaX (SAMN04489716_7306, A0A1H2CY74)
  (R)-pantothenate + ATP = (R)-4'-phosphopantothenate + ADP + H(+) [RHEA:16373]
Step 3 of 5: phosphopantothenoylcysteine decarboxylase (EC 4.1.1.36); phosphopantothenate--cysteine ligase (CTP) (EC 6.3.2.5). Genes: coaBC (SAMN04489716_8884, A0A1H2DAD3)
  N-[(R)-4-phosphopantothenoyl]-L-cysteine + H(+) = (R)-4'-phosphopantetheine + CO2 [RHEA:16793]
  (R)-4'-phosphopantothenate + L-cysteine + CTP = N-[(R)-4-phosphopantothenoyl]-L-cysteine + CMP + diphosphate + H(+) [RHEA:19397]
Step 4 of 5: pantetheine-phosphate adenylyltransferase (EC 2.7.7.3). Genes: coaD (SAMN04489716_2088, A0A1H1WGR1), coaD (SAMN04489716_8018, A0A1H2D4S6)
  (R)-4'-phosphopantetheine + ATP + H(+) = 3'-dephospho-CoA + diphosphate [RHEA:19801]
Step 5 of 5: dephospho-CoA kinase (EC 2.7.1.24). Genes: coaE (SAMN04489716_4982, A0A1H2BXV8)
  3'-dephospho-CoA + ATP = ADP + CoA + H(+) [RHEA:18245]
